Adenosylcobalamin biosynthesis in Clostridium muellerianum

Class: Cofactor biosynthesis. Proteins placed by automatic annotation (unreviewed entries).

Sub-pathway: cob(II)yrinate a,c-diamide from sirohydrochlorin (anaerobic route)
Step 2 of 10: cobalt-factor II C(20)-methyltransferase (EC 2.1.1.151). Genes: HBE96_18815 (A0A7Y0EJK5)
  Co-precorrin-2 + S-adenosyl-L-methionine = Co-precorrin-3 + S-adenosyl-L-homocysteine + H(+) [RHEA:17997]
Step 6 of 10: cobalt-precorrin-5B (C(1))-methyltransferase (EC 2.1.1.195). Genes: cbiD (HBE96_18800, A0A7Y0ELM1)
  Co-precorrin-5B + S-adenosyl-L-methionine = Co-precorrin-6A + S-adenosyl-L-homocysteine [RHEA:26285]
Step 10 of 10: cobyrinate a,c-diamide synthase (glutamine-hydrolyzing) (EC 6.3.5.11). Genes: cbiA (HBE96_18785, A0A7Y0EJR6)
  cob(II)yrinate + 2 L-glutamine + 2 ATP + 2 H2O = cob(II)yrinate a,c diamide + 2 L-glutamate + 2 ADP + 2 phosphate + 2 H(+) [RHEA:26289]

Sub-pathway: adenosylcobalamin from cob(II)yrinate a,c-diamide
Step 5 of 7: adenosylcobinamide-phosphate guanylyltransferase (EC 2.7.7.62); adenosylcobinamide kinase (EC 2.7.1.156). Genes: cobU (HBE96_10950, A0A7Y0EGS6)
  adenosylcob(III)inamide phosphate + GTP + H(+) = adenosylcob(III)inamide-GDP + diphosphate [RHEA:22712]
  adenosylcob(III)inamide + ATP = adenosylcob(III)inamide phosphate + ADP + H(+) [RHEA:15769]
  adenosylcob(III)inamide + GTP = adenosylcob(III)inamide phosphate + GDP + H(+) [RHEA:15765]
Step 7 of 7: adenosylcobinamide-GDP ribazoletransferase (EC 2.7.8.26). Genes: cobS (HBE96_10955, A0A7Y0EHI2)
  alpha-ribazole 5'-phosphate + adenosylcob(III)inamide-GDP = adenosylcob(III)alamin 5'-phosphate + GMP + H(+) [RHEA:23560]
  alpha-ribazole + adenosylcob(III)inamide-GDP = adenosylcob(III)alamin + GMP + H(+) [RHEA:16049]

Not placed at a step:
Other members. Genes: cobQ (HBE96_18730, A0A7Y0EJJ2), cbiE (HBE96_18805, A0A7Y0EJK1), HBE96_18795 (A0A7Y0EJK2), cobD (HBE96_18735, A0A7Y0EKA3), cbiT (HBE96_18810, A0A7Y0EKB3), cbiM (HBE96_06730, A0A7Y0HN82), cbiM (HBE96_12895, A0A7Y0HNV3), cobM (HBE96_18820, A0A7Y0HP56), cbiN (HBE96_06735, A0A7Y0HP71), cbiN (HBE96_12900, A0A7Y0HPZ3), cobJ (HBE96_18830, A0A7Y0HQZ8), HBE96_18840 (A0A7Y0HRB3)
